Salmonella enterica subsp. enterica serovar Panama str. ATCC 7378
============================================================

Carbohydrate-active enzymes of this genome, by CAZy family (locus or protein name [GenBank protein]).
Taxonomy ID: 1124961
Lineage: cellular organisms; Bacteria; Pseudomonadati; Pseudomonadota; Gammaproteobacteria; Enterobacterales; Enterobacteriaceae; Salmonella; Salmonella enterica; Salmonella enterica subsp. enterica; Salmonella enterica subsp. enterica serovar Panama
Glycoside Hydrolases (GH) in 47 proteins; GlycosylTransferases (GT) in 45 proteins; Carbohydrate Esterases (CE) in 3 proteins; Carbohydrate-Binding Modules (CBM) in 11 proteins

GH1
  SEEP7378_003920 [AKW05893.1]
  SEEP7378_000320 [AKW05224.1]
GH2
  SEEP7378_003505 [AKW05816.1]
GH3
  SEEP7378_007880 [AKW06630.1]
  SEEP7378_012845 [AKW07536.1]
GH4
  SEEP7378_012260 [AKW07432.1]
  SEEP7378_019825 [AKW08817.1]
GH8
  SEEP7378_001105 [AKW09197.1]
GH13
  SEEP7378_000875 (MalS) [AKW05328.1]
  SEEP7378_008920 [AKW06822.1]
  SEEP7378_011020 [AKW07203.1]
  SEEP7378_019140 [AKW08691.1]
GH19
  SEEP7378_009380 (fragment) [AKW06906.1]
GH19+CBM73
  SEEP7378_017090 [AKW08316.1]
GH23
  SEEP7378_003625 (MltC) [AKW05837.1]
  SEEP7378_004750 [AKW06050.1]
  SEEP7378_005965 [AKW06269.1]
  SEEP7378_009760 (EmtA) [AKW06971.1]
  SEEP7378_018365 [AKW08557.1]
GH23+CBM50+CBM50
  SEEP7378_016955 (MltD) [AKW08295.1]
GH24
  SEEP7378_005500 [AKW06187.1]
  SEEP7378_001165 (fragment) [AKW05382.1]
GH31
  SEEP7378_000465 [AKW05247.1]
  SEEP7378_021085 [AKW09049.1]
  SEEP7378_018070 [AKW08504.1]
GH33
  SEEP7378_012585 [AKW07491.1]
GH37
  SEEP7378_001175 (TreF) [AKW05384.1]
  SEEP7378_009775 (TreA) [AKW06974.1]
GH43
  SEEP7378_017520 [AKW08400.1]
GH73
  SEEP7378_000885 [AKW09195.1]
  SEEP7378_013005 (FlgJ) [AKW07566.1]
GH77
  SEEP7378_001550 (MalQ) [AKW05455.1]
GH103
  SEEP7378_004985 [AKW06094.1]
GH105
  SEEP7378_009170 [AKW06867.1]
GH108
  SEEP7378_012680 [AKW07505.1]
  SEEP7378_018195 [AKW08525.1]
GH127
  SEEP7378_000800 [AKW05313.1]
GH186
  SEEP7378_013165 (MdoG) [AKW07597.1]
  SEEP7378_010690 (MdoD) [AKW07143.1]
GHnc
  SEEP7378_000190 [AKW05199.1]
  SEEP7378_018785 [AKW08632.1]
  SEEP7378_012895 [AKW07545.1]
GT1
  SEEP7378_005295 [AKW06147.1]
GT2
  SEEP7378_007320 [AKW06526.1]
  SEEP7378_001095 (BcsA) [AKW05369.1]
  SEEP7378_000670 [AKW05287.1]
  SEEP7378_008280 [AKW06707.1]
  SEEP7378_015555 [AKW08037.1]
  SEEP7378_008135 [AKW06679.1]
  SEEP7378_013160 [AKW07596.1]
  SEEP7378_014810 [AKW07900.1]
  SEEP7378_008155 [AKW06683.1]
  SEEP7378_014790 [AKW07896.1]
GT4
  SEEP7378_000595 [AKW05273.1]
  SEEP7378_000635 [AKW05280.1]
  SEEP7378_008210 [AKW06694.1]
  SEEP7378_008145 [AKW06681.1]
  SEEP7378_008285 [AKW06708.1]
  SEEP7378_000610 [AKW09194.1]
  SEEP7378_008180 [AKW06688.1]
  SEEP7378_014805 [AKW07899.1]
GT5
  SEEP7378_001510 (GlgA) [AKW05448.1]
GT8
  SEEP7378_000615 [AKW05276.1]
  SEEP7378_000620 [AKW05277.1]
GT9
  SEEP7378_000650 [AKW05283.1]
  SEEP7378_000645 [AKW05282.1]
  SEEP7378_000590 [AKW05272.1]
GT19
  SEEP7378_017110 (LpxB) [AKW08320.1]
GT20
  SEEP7378_009085 [AKW06850.1]
GT26
  SEEP7378_021475 [AKW09115.1]
GT28
  SEEP7378_017625 (MurG) [AKW08420.1]
GT30
  SEEP7378_000585 [AKW05271.1]
GT35
  SEEP7378_001545 [AKW05454.1]
  SEEP7378_001515 [AKW05449.1]
GT51
  SEEP7378_002490 (MtgA) [AKW05630.1]
  SEEP7378_001650 (MrcA) [AKW05474.1]
  SEEP7378_006140 [AKW06303.1]
  SEEP7378_017275 (MrcB) [AKW08353.1]
GT52
  SEEP7378_000605 [AKW05275.1]
GT56
  SEEP7378_021485 [AKW09117.1]
GT73
  SEEP7378_000630 [AKW05279.1]
GT83
  SEEP7378_007305 (ArnT) [AKW06523.1]
GT119
  SEEP7378_017630 [AKW08421.1]
  SEEP7378_015185 [AKW07964.1]
GT120
  SEEP7378_021480 [AKW09116.1]
GT121
  SEEP7378_000640 [AKW05281.1]
GTnc
  SEEP7378_014785 [AKW07895.1]
CE8
  SEEP7378_014515 [AKW07851.1]
CE9
  SEEP7378_015000 (NagA) [AKW07937.1]
CE11
  SEEP7378_017595 (LpxC) [AKW08414.1]
CBM34+GH13
  SEEP7378_016220 [AKW08162.1]
CBM48+GH13
  SEEP7378_001495 [AKW05445.1]
  SEEP7378_001500 [AKW05446.1]
  SEEP7378_011015 [AKW07202.1]
  SEEP7378_011025 [AKW07204.1]
CBM50
  SEEP7378_005180 [AKW06126.1]
  SEEP7378_004520 (NlpD) [AKW06005.1]
  SEEP7378_009275 [AKW06887.1]
  SEEP7378_003990 [AKW09224.1]